Sulfur relay system - Mucilaginibacter ginsenosidivorax
KEGG pathway mgk04122
Organism: Mucilaginibacter ginsenosidivorax (Prokaryotes > Bacteria > Bacteroidota > Mucilaginibacter)
Projected from a reference pathway through KEGG orthologs, so not all of it need apply to this organism.
Class: Genetic Information Processing > Folding, sorting and degradation

Ubiquitin and ubiquitin-like proteins (Ubls) are signalling messengers that control many cellular functions, such as cell proliferation, apoptosis, and DNA repair. It is suggested that Ub-protein modification evolved from prokaryotic sulfurtransfer systems. Molybdenum cofactor (Moco) and thiamin are sulfur-containing cofactors whose biosynthesis includes a key sulfur transfer step that uses unique sulfur carrier proteins, MoaD and ThiS. Ubiquitin, MoaD, and ThiS are all structurally related proteins whose C-termini are activated through adenylation by homologous E1-like enzymes. s2T biosynthesis may share similar chemistry with Moco and thiamin synthesis. In Saccharomyces cerevisiae, Urm1 and Uba4 function as part of a ubl protein conjugation system, though they have sequence homology to bacterial sulfur-transfer enzymes and the ability to function in sulfur transfer.

Interactions and regulation (reference wiring, genes placed by orthology):
FSB76_28690 [iscS]/FSB76_30945 [iscS] activates FSB76_08105 [TST].
FSB76_28690 [iscS]/FSB76_30945 [iscS] activates FSB76_04875 [moeZR].

Genes:
mnmA (FSB76_31155): tRNA 2-thiouridine(34) synthase MnmA [K00566; EC 2.8.1.13]
FSB76_08105: sulfurtransferase [K01011; EC 2.8.1.1, 2.8.1.2]
FSB76_04870: molybdenum cofactor biosynthesis protein MoaE [K03635; EC 2.8.1.12]
moaC (FSB76_04885): cyclic pyranopterin monophosphate synthase MoaC [K03637; EC 4.6.1.17]
moaA (FSB76_04895): GTP 3',8-cyclase MoaA [K03639; EC 4.1.99.22]
FSB76_28690: IscS subfamily cysteine desulfurase [K04487; EC 2.8.1.7]
FSB76_30945: cysteine desulfurase [K04487; EC 2.8.1.7]
FSB76_04875: thiamine biosynthesis protein [K21147; EC 2.7.7.80, 2.7.7.-, 2.8.1.11, 2.8.1.-]
